UMP biosynthesis via de novo pathway in Mycobacterium lacus

Class: Pyrimidine metabolism. Proteins placed by automatic annotation (unreviewed entries).

Sub-pathway: (S)-dihydroorotate from bicarbonate
Step 1 of 3: carbamoyl-phosphate synthase (glutamine-hydrolyzing) (EC 6.3.5.5); glutaminase (EC 3.5.1.2). Genes: carA (MLAC_12490, A0A1X1Y8S2)
  hydrogencarbonate + L-glutamine + 2 ATP + H2O = carbamoyl phosphate + L-glutamate + 2 ADP + phosphate + 2 H(+) [RHEA:18633]
  L-glutamine + H2O = L-glutamate + NH4(+) [RHEA:15889]
Step 1 of 3: carbamoyl-phosphate synthase (glutamine-hydrolyzing) (EC 6.3.5.5); carbamoyl-phosphate synthase (ammonia) (EC 6.3.4.16). Genes: carB (MLAC_12500, A0A1X1Y8W4)
  hydrogencarbonate + L-glutamine + 2 ATP + H2O = carbamoyl phosphate + L-glutamate + 2 ADP + phosphate + 2 H(+) [RHEA:18633]
  hydrogencarbonate + NH4(+) + 2 ATP = carbamoyl phosphate + 2 ADP + phosphate + 2 H(+) [RHEA:18029]
Step 2 of 3: aspartate carbamoyltransferase (EC 2.1.3.2). Genes: pyrB (MLAC_12460, A0A1X1Y926)
  carbamoyl phosphate + L-aspartate = N-carbamoyl-L-aspartate + phosphate + H(+) [RHEA:20013]
Step 3 of 3: dihydroorotase (EC 3.5.2.3). Genes: pyrC (MLAC_12470, A0A1X1Y8W3)
  (S)-dihydroorotate + H2O = N-carbamoyl-L-aspartate + H(+) [RHEA:24296]

Sub-pathway: orotate from (S)-dihydroorotate (quinone route)
Step 1 of 1: dihydroorotate dehydrogenase (quinone) (EC 1.3.5.2). Genes: pyrD (MLAC_21420, A0A7I7NKD4)
  (S)-dihydroorotate + a quinone = orotate + a quinol [RHEA:30187]

Sub-pathway: UMP from orotate
Step 1 of 2: orotate phosphoribosyltransferase (EC 2.4.2.10). Genes: pyrE (MLAC_38110, A0A7I7NSL6)
  orotidine 5'-phosphate + diphosphate = orotate + 5-phospho-alpha-D-ribose 1-diphosphate [RHEA:10380]
Step 2 of 2: orotidine-5'-phosphate decarboxylase (EC 4.1.1.23). Genes: pyrF (MLAC_12510, A0A1X1Y8X1)
  orotidine 5'-phosphate + H(+) = UMP + CO2 [RHEA:11596]
